Organism: Oryza alta
Source: MapMan bin assignment (PLAZA 5.0)

Genes assigned to this bin (2):
- GWHGAZTO036435
- GWHGAZTO085336

MapMan bin: RNA biosynthesis > organelle machinery > RNA polymerase activities > plastid-encoded RNA polymerase (PEP) complex > essential co-factor components > component PAP7/TAC14
Identifier: 15.6.1.2.2.7
Parent bin: RNA biosynthesis > organelle machinery > RNA polymerase activities > plastid-encoded RNA polymerase (PEP) complex > essential co-factor components
